DNA replication in Phytophthora aleatoria

Class: Genetic information processing. Proteins placed by automatic annotation (unreviewed entries).

Member: ribonucleoside-diphosphate reductase (EC 1.17.4.1). Genes: JG688_00014608 (A0A8J5LXF8)
  a 2'-deoxyribonucleoside 5'-diphosphate + [thioredoxin]-disulfide + H2O = a ribonucleoside 5'-diphosphate + [thioredoxin]-dithiol [RHEA:23252]
